Organism: Hordeum vulgare
Source: MapMan bin assignment (PLAZA 5.0)

Component VPS20 (2):
Horvu_MOREX_1H01G217300, Horvu_MOREX_6H01G317100

Component VPS32/SNF7 (3):
Horvu_MOREX_5H01G291900, Horvu_MOREX_5H01G250700, Horvu_MOREX_7H01G532700

Component VPS2/CHMP2 (3):
Horvu_MOREX_1H01G257200, Horvu_MOREX_4H01G184500, Horvu_MOREX_5H01G549300

Component VPS24 (1):
Horvu_MOREX_4H01G549000

Associated component VPS46/CHMP1 (1):
Horvu_MOREX_7H01G696800

Associated component VPS60 (2):
Horvu_MOREX_1H01G005400 Horvu_MOREX_3H01G087600

Associated component FREE1 (2):
Horvu_MOREX_7H01G717200, Horvu_MOREX_2H01G254700

Regulatory component PROS (1):
Horvu_MOREX_7H01G410000

MapMan bin: Vesicle trafficking > endocytic trafficking > ESCRT-mediated sorting > ESCRT-III complex
Identifier: 22.4.1.3
Parent bin: Vesicle trafficking > endocytic trafficking > ESCRT-mediated sorting
Child terms with annotated genes: Vesicle trafficking > endocytic trafficking > ESCRT-mediated sorting > ESCRT-III complex > component VPS20 (2); Vesicle trafficking > endocytic trafficking > ESCRT-mediated sorting > ESCRT-III complex > component VPS32/SNF7 (3); Vesicle trafficking > endocytic trafficking > ESCRT-mediated sorting > ESCRT-III complex > component VPS2/CHMP2 (3); Vesicle trafficking > endocytic trafficking > ESCRT-mediated sorting > ESCRT-III complex > component VPS24 (1); Vesicle trafficking > endocytic trafficking > ESCRT-mediated sorting > ESCRT-III complex > associated component VPS46/CHMP1 (1); Vesicle trafficking > endocytic trafficking > ESCRT-mediated sorting > ESCRT-III complex > associated component VPS60 (2); Vesicle trafficking > endocytic trafficking > ESCRT-mediated sorting > ESCRT-III complex > associated component FREE1 (2); Vesicle trafficking > endocytic trafficking > ESCRT-mediated sorting > ESCRT-III complex > regulatory component PROS (1)
